Organism: Fluviispira multicolorata. Proteins placed by automatic annotation (unreviewed entries).

Sub-pathway: L-seryl-tRNA(Sec) from L-serine and tRNA(Sec)
Step 1 of 1: serine--tRNA ligase (EC 6.1.1.11). Genes: serS (GCL57_08925, A0A833JFP4)
  tRNA(Ser) + L-serine + ATP = L-seryl-tRNA(Ser) + AMP + diphosphate + H(+) [RHEA:12292]
  tRNA(Sec) + L-serine + ATP = L-seryl-tRNA(Sec) + AMP + diphosphate + H(+) [RHEA:42580]

Pathway: selenocysteinyl-tRNA(Sec) biosynthesis (aminoacyl-trna biosynthesis) in Fluviispira multicolorata.
